767916.3 (emmamglass/ProbioticsAndWomensHealth): Geraniol degradation
Organism: Mycobacterium paraense
8 reactions and 51 genes.
The model file names no subsystems; reactions are grouped by the subsystem or pathway that their identifiers have in BiGG, VMH, KEGG or MetaCyc, so a group may be only a fragment of its pathway.
The model names genes by KEGG entries, such as mul:MUL_0713. These are probably homologs, not this organism's own genes.

1. 3-hydroxy-5-methylhex-4-enoyl-CoA hydro-lyase (rxn07882_c), EC 4.2.1.-, 4.2.1.17
   (2E)-5-Methylhexa-2,4-dienoyl-CoA + H2O <-> 3-Hydroxy-5-methylhex-4-enoyl-CoA  (cytosol)
   Genes: mul:MUL_0713 or mid:MIP_05294 or sdf:ACG33_12435 or mfj:MFLOJ_07420 or mpa:MAP_0683 or mpa:MAP_3087c or mnv:MNVI_25100 or stri:C7M71_000520 or sphs:ETR14_09365 or mhad:B586_03625 or mfj:MFLOJ_41210 or mav:MAV_1283 or mye:AB431_24730 or mav:MAV_4951 or mav:MAV_4499 or mmv:MYCMA_0431 or myo:OEM_14500 or mfj:MFLOJ_07070 or mpa:MAP_1486c or mkn:MKAN_08175 or mhas:MHAS_00736 or mav:MAV_3307 or mcht:MCHIJ_42380 or mav:MAV_1028 or mit:OCO_07560 or myv:G155_10005 or mfj:MFLOJ_40860 or mtu:Rv0456c or mfj:MFLOJ_05350 or mkn:MKAN_13990 or mid:MIP_05062 or mfj:MFLOJ_45810 or mmm:W7S_07400 or mfj:MFLOJ_18490 or mli:MULP_04610 or mavi:RC58_16325 or mao:MAP4_4227 or mbk:K60_027710

2. 3-hydroxy-5-methylhex-4-enoyl-CoA:NAD+ oxidoreductase (rxn07883_c), EC 1.1.1.35
   NAD + 3-Hydroxy-5-methylhex-4-enoyl-CoA <-> 5-Methyl-3-oxo-4-hexenoyl-CoA + NADH + H+  (cytosol)
   Genes: mye:AB431_24730

3. 3-methylcrotonyl-CoA:acetyl-CoA C-acyltransferase (rxn07884_c), EC 2.3.1.-, 2.3.1.16
   5-Methyl-3-oxo-4-hexenoyl-CoA + CoA <-> Acetyl-CoA + Dimethylacryloyl-CoA  (cytosol)
   Genes: mia:OCU_11800 or mav:MAV_2127 or mav:MAV_3681 or mit:OCO_07240 or mmi:MMAR_4740 or mit:OCO_40490

4. 7-methyl-3-oxo-6-octenoyl-CoA:acetyl-CoA C-acyltransferase (rxn07880_c), EC 2.3.1.-, 2.3.1.16
   7-Methyl-3-oxo-6-octenoyl-CoA + CoA <-> 5-Methylhex-4-enoyl-CoA + Acetyl-CoA  (cytosol)
   Genes: mia:OCU_11800 or mav:MAV_2127 or mav:MAV_3681 or mit:OCO_07240 or mmi:MMAR_4740 or mit:OCO_40490

5. rxn07876 (rxn07876_c), EC 1.2.1.-
   (R)-(+)-Citronellal + H2O + NAD <-> Citronellate + NADH + 2 H+  (cytosol)
   Genes: fre:Franean1_6842 or mpa:MAP_3325 or mia:OCU_37820 or samy:DB32_000772

6. citronellyl-CoA ligase (rxn07877_c), EC 6.2.1.-
   Citronellate + ATP + CoA -> Citronellyl-CoA + PPi + AMP + H+  (cytosol)
   Genes: pfl:PFL_4344 or saln:SALB1_1781

7. rxn07885 (rxn07885_c), EC 1.2.1.-
   (S)-(-)-Citronellal + H2O + NAD <-> NADH + 2 H+ + Citronellate  (cytosol)
   Genes: fre:Franean1_6842 or mpa:MAP_3325 or mia:OCU_37820 or samy:DB32_000772

8. 3-Hydroxy-3-(4-Methylpent-3-En-1-Yl)Glutaryl-Coa Acetate-Lyase (7-Methyl-3-Oxooct-6-Enoyl-Coa-Forming) (rxn07879_c), EC 4.1.3.26, 4.1.3.4
   3-Hydroxy-3-(4-methylpent-3-en-1-yl)glutaryl-CoA <-> 7-Methyl-3-oxo-6-octenoyl-CoA + Acetate  (cytosol)
   Genes: mmal:CKJ54_18410

Genes: mia:OCU_11800, mav:MAV_2127, mav:MAV_3681, mit:OCO_07240, mmi:MMAR_4740, mit:OCO_40490, mul:MUL_0713, mid:MIP_05294, sdf:ACG33_12435, mfj:MFLOJ_07420, mpa:MAP_0683, mpa:MAP_3087c, mnv:MNVI_25100, stri:C7M71_000520, sphs:ETR14_09365, mhad:B586_03625, mfj:MFLOJ_41210, mav:MAV_1283, mye:AB431_24730, mav:MAV_4951, mav:MAV_4499, mmv:MYCMA_0431, myo:OEM_14500, mfj:MFLOJ_07070, mpa:MAP_1486c, mkn:MKAN_08175, mhas:MHAS_00736, mav:MAV_3307, mcht:MCHIJ_42380, mav:MAV_1028, mit:OCO_07560, myv:G155_10005, mfj:MFLOJ_40860, mtu:Rv0456c, mfj:MFLOJ_05350, mkn:MKAN_13990, mid:MIP_05062, mfj:MFLOJ_45810, mmm:W7S_07400, mfj:MFLOJ_18490, mli:MULP_04610, mavi:RC58_16325, mao:MAP4_4227, mbk:K60_027710, pfl:PFL_4344, saln:SALB1_1781, fre:Franean1_6842, mpa:MAP_3325, mia:OCU_37820, samy:DB32_000772, mmal:CKJ54_18410